Transport reactions in Heterocephalus glaber (part 14 of 19)
Subsystem of 10181 (GEMsforTrophicLevels), a genome-scale metabolic model of Heterocephalus glaber. It holds 4082 reactions and 628 genes.

- 2-oxo-3-methylvalerate [extracellular] <=> 2-oxo-3-methylvalerate [cytosol]. Transport of 3-Methyl-2-Oxopentanoate, no gene assigned.
- 2-oxo-3-methylvalerate [cytosol] + H+ [cytosol] => 2-oxo-3-methylvalerate [mitochondria] + H+ [mitochondria]. HMR_8093, no gene assigned.
- 4-methyl-2-oxopentanoate [extracellular] <=> 4-methyl-2-oxopentanoate [cytosol]. Transport of 4-Methyl-2-Oxopentanoate, no gene assigned.
- 4-methyl-2-oxopentanoate [cytosol] + H+ [cytosol] => 4-methyl-2-oxopentanoate [mitochondria] + H+ [mitochondria]. HMR_8099, no gene assigned.
- 5-methylthioadenosine [extracellular] <=> 5-methylthioadenosine [cytosol]. Transport of 5-S-Methyl-5-Thioadenosine, no gene assigned.
- 2 Na+ [extracellular] + 5-oxoproline [extracellular] <=> 5-oxoproline [cytosol] + 2 Na+ [cytosol]. Transport of 5-Oxoprolinate, no gene assigned.
- SAH [extracellular] <=> SAH [cytosol]. Transport of S-Adenosyl-L-Homocysteine, no gene assigned.
- AICAR [extracellular] <=> AICAR [cytosol]. Transport of 5-Amino-1- (5-Phospho-D-Ribosyl)Imidazole-4-Carboxamide (EC 1.1.1.44), no gene assigned.
- anthranilate [extracellular] <=> anthranilate [cytosol]. Transport of Anthranilate, no gene assigned.
- N-carbamoyl-L-aspartate [extracellular] <=> N-carbamoyl-L-aspartate [cytosol]. Transport of N-Carbamoyl-L-Aspartate, no gene assigned.
- Na+ [extracellular] + glyceraldehyde [extracellular] <=> glyceraldehyde [cytosol] + Na+ [cytosol]. Transport of Glyceraldehyde, no gene assigned.
- 3-hydroxyanthranilate [extracellular] <=> 3-hydroxyanthranilate [cytosol]. Transport of 3-Hydroxyanthranilate, no gene assigned.
- 2-phospho-D-glycerate [extracellular] <=> 2-phospho-D-glycerate [cytosol]. Transport of 2-Phospho-D-Glycerate, no gene assigned.
- phosphocholine [extracellular] <=> phosphocholine [cytosol]. Transport of Choline Phosphate, no gene assigned.
- phosphocholine [cytosol] <=> phosphocholine [lysosome]. HMR_8244, no gene assigned.
- phosphocholine [cytosol] <=> phosphocholine [Golgi apparatus]. HMR_8243, no gene assigned.
- phosphocholine [cytosol] <=> phosphocholine [nucleus]. Choline Phosphate Intracellular Transport, no gene assigned.
- L-cystathionine [extracellular] <=> L-cystathionine [cytosol]. Transport of Cystine, no gene assigned.
- L-cystathionine [cytosol] <=> L-cystathionine [mitochondria]. HMR_3921, no gene assigned.
- dCMP [extracellular] <=> dCMP [cytosol]. Transport of dCMP, no gene assigned.
- dCMP [cytosol] <=> dCMP [lysosome]. HMR_8490, no gene assigned.
- dCMP [mitochondria] <=> dCMP [cytosol]. DCMPtm, no gene assigned.
- dimethylglycine [extracellular] <=> dimethylglycine [cytosol]. Transport of Dimethylglycine, no gene assigned.
- dimethylglycine [cytosol] <=> dimethylglycine [mitochondria]. HMR_8438, no gene assigned.
- fumarate [extracellular] <=> fumarate [cytosol]. Transport of Fumarate, no gene assigned.
- sn-glycerol-3-PC [extracellular] <=> sn-glycerol-3-PC [cytosol]. Transport of Glycerophosphocholine, no gene assigned.
- glucuronate [extracellular] <=> glucuronate [cytosol]. Transport of D-Glucuronate, no gene assigned.
- glucuronate [cytosol] + H+ [cytosol] <=> glucuronate [lysosome] + H+ [lysosome]. HMR_8887, encoded by Slc17a5.
- glucuronate [cytosol] => glucuronate [endoplasmic reticulum]. HMR_8886, no gene assigned.
- xanthine [extracellular] <=> xanthine [cytosol]. Transport of Xanthine, no gene assigned.
- xanthine [cytosol] <=> xanthine [peroxisome]. HMR_4647, no gene assigned.
- xanthosine-5-phosphate [extracellular] <=> xanthosine-5-phosphate [cytosol]. Transport of XMP, no gene assigned.
- xanthosine [extracellular] <=> xanthosine [cytosol]. Transport of Xanthosine, no gene assigned.
- 3-phospho-D-glycerate [extracellular] <=> 3-phospho-D-glycerate [cytosol]. Transport of 3-Phospho-D-Glycerate, no gene assigned.
- 3-phospho-D-glycerate [cytosol] <=> 3-phospho-D-glycerate [mitochondria]. HMR_4367, no gene assigned. PMID 4358819.
- UDP-glucuronate [extracellular] <=> UDP-glucuronate [cytosol]. Transport of UDP-Glucuronate, no gene assigned.
- UDP-glucuronate [cytosol] + UDP-N-acetylglucosamine [cytosol] => 2 H+ [cytosol] + hyaluronan biosynthesis, precursor 1 [extracellular] + 2 UDP [cytosol]. HMR_7568 (EC 2.4.1.212), encoded by ENSHGLG00000004680 or ENSHGLG00000005065 or Has2 or Has3.
- hyaluronan biosynthesis, precursor 1 [extracellular] + UDP-glucuronate [cytosol] + UDP-N-acetylglucosamine [cytosol] => 2 H+ [cytosol] + hyaluronate [extracellular] + 2 UDP [cytosol]. HMR_7569 (EC 2.4.1.212), encoded by ENSHGLG00000004680 or ENSHGLG00000005065 or Has2 or Has3.
- hyaluronate [extracellular] => hyaluronate [lysosome]. HMR_7570, no gene assigned.
- IMP [extracellular] <=> IMP [cytosol]. Transport of IMP, no gene assigned.
- sn-glycerol-3-phosphate [extracellular] <=> sn-glycerol-3-phosphate [cytosol]. Transport of Glycerophosphoric Acid, no gene assigned.
- Pi [mitochondria] + sn-glycerol-3-phosphate [cytosol] => Pi [cytosol] + sn-glycerol-3-phosphate [mitochondria]. HMR_6389, encoded by Slc37a1. PMID 12811562.
- sn-glycerol-3-phosphate [cytosol] => sn-glycerol-3-phosphate [mitochondria]. HMR_8891, no gene assigned.
- sn-glycerol-3-phosphate [cytosol] <=> sn-glycerol-3-phosphate [peroxisome]. HMR_5414, no gene assigned. PMID 17045662.
- Glycerol 2-Phosphate <=> sn-glycerol-3-phosphate in the cytosol. Formation of Glycerol-3-Phosphate (EC 3.1.1.4), no gene assigned. PMID 182119, 3829393.
- nicotinate ribonucleotide [extracellular] <=> nicotinate ribonucleotide [cytosol]. Transport of Nicotinate D-Ribonucleotide, no gene assigned.
- nicotinate ribonucleotide [cytosol] <=> nicotinate ribonucleotide [nucleus]. HMR_4275, no gene assigned.
- orotidine-5-phosphate [extracellular] <=> orotidine-5-phosphate [cytosol]. Transport of Orotidylic Acid, no gene assigned.
- ATP [cytosol] + estrone 3-sulfate [extracellular] + H2O [cytosol] => ADP [cytosol] + estrone 3-sulfate [cytosol] + H+ [cytosol] + Pi [cytosol]. Estrone-Sulphate Transport by ABCa8, encoded by Abca8.
- argininosuccinate [cytosol] => argininosuccinate [extracellular]. Transport of L-Arginosuccinic Acid, no gene assigned.
- azelaic acid [cytosol] <=> azelaic acid [extracellular]. Transport of Azelaic Acid (C08261, Azelate), Extracellular, no gene assigned.
- 3-Methyl-Thio-Propionate [cytosol] => 3-Methyl-Thio-Propionate [extracellular]. Secretion of 3-Methyl-Thio-Propionate (EC 3.1.1.3), no gene assigned. PMID 3899101, 3085650, 1770796, 3689352.
- H+ [cytosol] + Phenyllactate [cytosol] <=> H+ [extracellular] + Phenyllactate [extracellular]. Transport of Phenyl Lactate (EC 3.1.1.4), no gene assigned.
- 21-hydroxypregnenolone [cytosol] + ATP [cytosol] + H2O [cytosol] => ADP [cytosol] + H+ [cytosol] + Pi [cytosol] + 21-hydroxypregnenolone [extracellular]. Transport of 21-Hydroxypregnenolone, Active Transport (EC 3.1.1.4), no gene assigned.
- 21-hydroxypregnenolone [cytosol] <=> 21-hydroxypregnenolone [extracellular]. Transport of 21-Hydroxypregnenolone, Diffusion (EC 3.1.1.4), no gene assigned.
- 4-hydroxyphenyllactate [cytosol] + H+ [cytosol] <=> H+ [extracellular] + 4-hydroxyphenyllactate [extracellular]. Transport of 3- (4-Hydroxyphenyl)Lactate (EC 3.1.1.4), no gene assigned.
- 3-(3-Hydroxy-Phenyl)Propionate Hydroxy Derivative Glucuronide [cytosol] <=> 3-(3-Hydroxy-Phenyl)Propionate Hydroxy Derivative Glucuronide [extracellular]. Transport of 3- (3-Hydroxy-Phenyl)Propionate Hydroxy Derivative Glucuronide into Urine (EC 3.1.1.4), no gene assigned. PMID 11375750.
- hydracrylate [cytosol] <=> hydracrylate [extracellular]. Transpot of 3-Hydroxypropionate (EC 3.1.1.4), no gene assigned.
- 3-methoxytyramine [cytosol] <=> 3-methoxytyramine [extracellular]. Transport of 3-Methoxytyramine, Diffusion (EC 3.1.1.4), no gene assigned.
- 3-ureidoisobutyrate [cytosol] <=> 3-ureidoisobutyrate [extracellular]. Transport of 3-Ureidoisobutyrate, Diffusion (EC 3.1.1.4), no gene assigned.
- 4-acetamidobutanoate [extracellular] <=> 4-acetamidobutanoate [cytosol]. Diffusion of 4-Acetamidobutanoate (EC 3.1.1.4), no gene assigned.
- gamma-butyrobetaine [cytosol] + Na+ [cytosol] <=> Na+ [extracellular] + gamma-butyrobetaine [extracellular]. Transport of 4- (Trimethylammonio)Butanoate, Sodium Symport (EC 3.1.1.4), no gene assigned.
- gamma-butyrobetaine [cytosol] + H+ [cytosol] <=> H+ [extracellular] + gamma-butyrobetaine [extracellular]. Transport of 4- (Trimethylammonio)Butanoate, Proton Symport (EC 3.1.1.4), no gene assigned.
- 5,6-Dihydrouracil [cytosol] + Na+ [cytosol] <=> Na+ [extracellular] + 5,6-Dihydrouracil [extracellular]. Transport of 5, 6-Dihydrouracil, Sodium Symport (EC 3.1.1.4), no gene assigned.
- 5,6-Dihydrouracil [cytosol] <=> 5,6-Dihydrouracil [extracellular]. Transport of 5, 6-Dihydrouracil, Diffusion (EC 3.1.1.4), no gene assigned.
- 5(S)-HPETE [cytosol] + ATP [cytosol] + H2O [cytosol] => ADP [cytosol] + H+ [cytosol] + Pi [cytosol] + 5(S)-HPETE [extracellular]. Transport of 5(S)-HPETE, Active Transport (EC 3.1.1.4), no gene assigned. PMID 9831619, 5555776, 23104810.
- 5(S)-HPETE [cytosol] <=> 5(S)-HPETE [extracellular]. Transport of 5(S)-HPETE, Diffusion (EC 3.1.1.4), no gene assigned.
- D-Arabitol [extracellular] <=> D-Arabitol [cytosol]. D-Arabitol Transport via Diffusion (EC 3.1.1.4), no gene assigned.
- H+ [extracellular] + D-Arabitol [extracellular] <=> H+ [cytosol] + D-Arabitol [cytosol]. D-Arabitol Transport in via Proton Symporter (EC 3.1.1.4), no gene assigned.
- N-acetyl-L-glutamate [cytosol] <=> N-acetyl-L-glutamate [extracellular]. Transport of N-Acetyl-L-Glutamate, Diffusion (EC 3.1.1.4), no gene assigned.
- Acetyl-Glycine [mitochondria] <=> Acetyl-Glycine [cytosol]. Intra-Cellular Transport of Acetyl-Glycine (EC 3.1.1.4), no gene assigned. PMID 24816252.
- Acetyl-Glycine [cytosol] <=> Acetyl-Glycine [extracellular]. Extracellular Transport of Acetyl-Glycine (EC 3.1.1.4), no gene assigned. PMID 24816252.
- Acetyl-L-Lysine [mitochondria] <=> Acetyl-L-Lysine [cytosol]. Intracellular Transport of Acetyl-Lysine (EC 3.1.1.4), no gene assigned.
- Acetyl-L-Lysine [cytosol] <=> Acetyl-L-Lysine [extracellular]. Transport of Acetyl-Lysine, Extracellular (EC 3.1.1.4), no gene assigned.
- N-acetylornithine [cytosol] <=> N-acetylornithine [extracellular]. Diffusion of N(2)-Acetyl-L-Ornithine (EC 3.1.1.4), no gene assigned.
- Acetyl-Threonine [mitochondria] <=> Acetyl-Threonine [cytosol]. Intra-Cellular Transport of Acetyl-Threonine (EC 3.1.1.4), no gene assigned. PMID 24816252.
- Acetyl-Threonine [cytosol] <=> Acetyl-Threonine [extracellular]. Extracellular Transport of Acetyl-Threonine (EC 3.1.1.4), no gene assigned. PMID 24816252.
- Adipic Acid [cytosol] <=> Adipic Acid [extracellular]. Transport of Adipic Acid, Diffusion (EC 3.1.1.4), no gene assigned.
- 2-Hydroxyadipic Acid [cytosol] <=> 2-Hydroxyadipic Acid [extracellular]. Secretion of 2-Hydroxyadipic Acid (EC 3.1.1.4), no gene assigned.
- allantoin [cytosol] <=> allantoin [extracellular]. Transport of Allantoin (EC 3.1.1.4), no gene assigned.
- SAM [cytosol] <=> SAM [extracellular]. Transport of S-Adenosyl-L-Methionine, Paracellular Transport (EC 3.1.1.4), no gene assigned. PMID 15901349.
- 19-Hydroxyandrost-4-Ene-3,17-Dione [cytosol] <=> 19-Hydroxyandrost-4-Ene-3,17-Dione [extracellular]. Secretion of 19-Hydroxyandrost-4-Ene-3, 17-Dione (EC 3.1.2.2), no gene assigned.
- biliverdin [cytosol] + Na+ [cytosol] <=> Na+ [extracellular] + biliverdin [extracellular]. Transport of Biliverdin (EC 3.1.2.2), no gene assigned.
- (S)-2-aminobutanoate [cytosol] <=> (S)-2-aminobutanoate [extracellular]. (S)-2-Aminobutanoate (EC 3.1.2.2), no gene assigned.
- Na+ [cytosol] + N-acetylmethionine [cytosol] <=> Na+ [extracellular] + N-acetylmethionine [extracellular]. Transport of N-Acetylmethionine, Extracellular (EC 3.1.4.2), encoded by Slc13a3. PMID 15337171, 21554324.
- N-acetylmethionine [cytosol] <=> N-acetylmethionine [mitochondria]. Transport of N-Acetylmethionine, Intracellular (EC 3.5.1.17), no gene assigned. PMID 15337171, 21554324.
- lithocholate [endoplasmic reticulum] <=> lithocholate [cytosol]. Transport of Lithocholate, Intracellular, no gene assigned.
- ATP [cytosol] + H2O [cytosol] + lithocholate [cytosol] => ADP [cytosol] + H+ [cytosol] + lithocholate [extracellular] + Pi [cytosol]. Transport of Lithocholate, Active Transport (EC 6.3.2.11), encoded by Abcb11 or Abcc3. PMID 19498215.
- lithocholate [cytosol] + Na+ [cytosol] <=> lithocholate [extracellular] + Na+ [extracellular]. Transport of Lithocholate, Sodium Symport, encoded by Slc10a1. PMID 19498215.
- lithocholate [peroxisome] <=> lithocholate [cytosol]. Transport of Lithocholate, Intracellular, no gene assigned.
- 3alpha,12alpha-dihydroxy-5beta-cholanate [cytosol] + ATP [cytosol] + H2O [cytosol] => ADP [cytosol] + H+ [cytosol] + Pi [cytosol] + 3alpha,12alpha-dihydroxy-5beta-cholanate [extracellular]. Transport of Deoxycholate, encoded by Abcb11 or Abcc3.
- 13(S)-HPODE [cytosol] + ATP [cytosol] + H2O [cytosol] => ADP [cytosol] + H+ [cytosol] + Pi [cytosol] + 13(S)-HPODE [extracellular]. Transport of 13(S)-HPODE, Active, no gene assigned. PMID 9831619, 5555776, 23104810.
- 13(S)-HPODE [cytosol] <=> 13(S)-HPODE [extracellular]. Transport of 13(S)-HPODE, Diffusion, no gene assigned.
- 5(S)-HETE [cytosol] + ATP [cytosol] + H2O [cytosol] => ADP [cytosol] + H+ [cytosol] + Pi [cytosol] + 5(S)-HETE [extracellular]. Transport of 5(S)-HETE, Active Transport, no gene assigned. PMID 9831619, 5555776, 23104810.
- 5(S)-HETE [cytosol] <=> 5(S)-HETE [extracellular]. Transport of 5(S)-HETE, Diffusion, no gene assigned.
- ATP [cytosol] + H2O [cytosol] + taurodeoxycholate [cytosol] => ADP [cytosol] + H+ [cytosol] + Pi [cytosol] + taurodeoxycholate [extracellular]. Transport of Taurodeoxycholate, encoded by Abcb11 or Abcc3.
- prostaglandin A2 [mitochondria] <=> prostaglandin A2 [cytosol]. Transport of Prostaglandin A2, Intracellular, no gene assigned.
- prostaglandin A2 [endoplasmic reticulum] <=> prostaglandin A2 [cytosol]. Transport of Prostaglandin A2, Intracellular, no gene assigned.
- H+ [cytosol] + lipoxin A4 [cytosol] <=> H+ [extracellular] + lipoxin A4 [extracellular]. Transport of Lipoxin A4, Proton Symport, no gene assigned. PMID 7810593.
- H+ [cytosol] + lipoxin B4 [cytosol] <=> H+ [extracellular] + lipoxin B4 [extracellular]. Transport of Lipoxin B4, Proton Symport, no gene assigned. PMID 7810593.
- prostaglandin E3 [nucleus] <=> prostaglandin E3 [cytosol]. Transport of Prostaglandin E3, Intracellular, no gene assigned.
- anandamide [cytosol] <=> anandamide [extracellular]. Transport of Anandamide, Diffusion, no gene assigned. PMID 15979096, 15930521.
- 5,6-EET [cytosol] + ATP [cytosol] + H2O [cytosol] => ADP [cytosol] + H+ [cytosol] + Pi [cytosol] + 5,6-EET [extracellular]. Transport of 5, 6-EET, Active Transport, no gene assigned. PMID 9831619, 5555776, 23104810.
- 5,6-EET [cytosol] <=> 5,6-EET [extracellular]. Transport of 5, 6-EET, Diffusion, no gene assigned.
- 8,9-EET [cytosol] <=> 8,9-EET [extracellular]. Transport of 8, 9-EET, Diffusion, no gene assigned.
- 8,9-EET [cytosol] + ATP [cytosol] + H2O [cytosol] => ADP [cytosol] + H+ [cytosol] + Pi [cytosol] + 8,9-EET [extracellular]. Transport of 8, 9-EET, Active Transport, no gene assigned. PMID 9831619, 5555776, 23104810.
- 9(10)-EpOME [cytosol] + ATP [cytosol] + H2O [cytosol] => ADP [cytosol] + H+ [cytosol] + Pi [cytosol] + 9(10)-EpOME [extracellular]. Transport of 9 (10)-Epome, Active Transport, no gene assigned. PMID 9831619, 5555776, 23104810.
- 9(10)-EpOME [cytosol] <=> 9(10)-EpOME [extracellular]. Transport of 9 (10)-Epome, Diffusion, no gene assigned.
- 12(13)-EpOME [cytosol] + ATP [cytosol] + H2O [cytosol] => ADP [cytosol] + H+ [cytosol] + Pi [cytosol] + 12(13)-EpOME [extracellular]. Transport of 12 (13)-Epome, FATP, no gene assigned. PMID 9831619, 5555776, 23104810.
- 12(13)-EpOME [cytosol] <=> 12(13)-EpOME [extracellular]. Transport of 12 (13)-Epome, Diffusion, no gene assigned.
- 6-oxo-prostaglandin F1alpha [endoplasmic reticulum] <=> 6-oxo-prostaglandin F1alpha [cytosol]. Transport of 6-Oxo-Prostaglandin F1Alpha, Intracellular, no gene assigned.
- ATP [cytosol] + H2O [cytosol] + 5beta-cholestane-3alpha,7alpha,12alpha,24s,25-pentol [cytosol] => ADP [cytosol] + H+ [cytosol] + Pi [cytosol] + 5beta-cholestane-3alpha,7alpha,12alpha,24s,25-pentol [extracellular]. Transport of 5Beta-Cholestane-3Alpha, 7Alpha, 12Alpha, 24S, 25-Pentol, Active Transport, encoded by Abcb11 or Abcc3.
- ATP [cytosol] + H2O [cytosol] + 8-Dehydrocholesterol [cytosol] => ADP [cytosol] + H+ [cytosol] + Pi [cytosol] + 8-Dehydrocholesterol [extracellular]. Active Transport of 8-Dehydrocholesterol, no gene assigned.
- 8-Dehydrocholesterol [cytosol] <=> 8-Dehydrocholesterol [extracellular]. Transport of 8-Dehydrocholesterol, Diffusion, no gene assigned.
- N-acetyl-L-alanine [cytosol] <=> N-acetyl-L-alanine [extracellular]. Transport of Acetyl-Alanine, no gene assigned.
- N-acetyl-L-asparagine [cytosol] <=> N-acetyl-L-asparagine [extracellular]. Transport of N-Acetyl-L-Asparagine, no gene assigned.
- beta-hydroxy-beta-methylbutyrate [cytosol] <=> beta-hydroxy-beta-methylbutyrate [extracellular]. Transport for Beta-Hydroxy-Beta-Methylbutyrate, no gene assigned.
- 6-trans-LTB4 [cytosol] + ATP [cytosol] + H2O [cytosol] => ADP [cytosol] + H+ [cytosol] + Pi [cytosol] + 6-trans-LTB4 [extracellular]. Transport of 6-Trans-Leukotriene B4, Active Transport, no gene assigned. PMID 7966417.
- ATP [cytosol] + H2O [cytosol] + (8Z,11Z,14Z)-Eicosatrienoic Acid [cytosol] => ADP [cytosol] + H+ [cytosol] + Pi [cytosol] + (8Z,11Z,14Z)-Eicosatrienoic Acid [extracellular]. Transport of (8Z, 11Z, 14Z)-Eicosatrienoic Acid, Active Transport, no gene assigned. PMID 24653705, 9831619, 5555776, 23104810.
- ATP [cytosol] + H2O [cytosol] + Cis,Cis-11,14-Eicosadienoic Acid [cytosol] => ADP [cytosol] + H+ [cytosol] + Pi [cytosol] + Cis,Cis-11,14-Eicosadienoic Acid [extracellular]. Transport of Cis, Cis-11, 14-Eicosadienoyl Coenzyme A, Active Transport, no gene assigned. PMID 24653705, 9831619, 5555776, 23104810.
- Cis,Cis-11,14-Eicosadienoic Acid [cytosol] <=> Cis,Cis-11,14-Eicosadienoic Acid [extracellular]. Transport of Cis, Cis-11, 14-Eicosadienoyl Coenzyme A, Diffusion, no gene assigned.
- androsterone sulfate [cytosol] <=> androsterone sulfate [extracellular]. Transport of Androsterone Sulfate, no gene assigned. PMID 20649839, 16317684.
- 5,12,20-TriHETE [cytosol] + ATP [cytosol] + H2O [cytosol] => ADP [cytosol] + H+ [cytosol] + Pi [cytosol] + 5,12,20-TriHETE [extracellular]. Transport of 5, 12, 20-Trihete, Active Transport, no gene assigned. PMID 7966417.
- ATP [cytosol] + H2O [cytosol] + leukotriene B5 [cytosol] => ADP [cytosol] + H+ [cytosol] + Pi [cytosol] + leukotriene B5 [extracellular]. Transport of Leukotriene B5, Active Transport, no gene assigned. PMID 7966417.
- cortisone [endoplasmic reticulum] <=> cortisone [cytosol]. Intracellular Transport of Cortisone, no gene assigned. PMID 20649839, 16317684.
- cortisone [cytosol] <=> cortisone [extracellular]. Extracellular Transport of Cortisone, no gene assigned. PMID 20649839, 16317684.
- ATP [cytosol] + H2O [cytosol] + Dodecanedioic Acid [cytosol] => ADP [cytosol] + H+ [cytosol] + Pi [cytosol] + Dodecanedioic Acid [extracellular]. Transport of Dodecanedioic Acid by FATP, no gene assigned. PMID 24653705, 9831619, 5555776, 23104810.
- Dodecanedioic Acid [cytosol] <=> Dodecanedioic Acid [extracellular]. Transport of Dodecanedioic Acid by Diffusion, no gene assigned.
- N-formimino-L-glutamate [cytosol] <=> N-formimino-L-glutamate [extracellular]. Transport of N-Formimidoyl-L-Glutamate, no gene assigned.
- galactitol [cytosol] <=> galactitol [extracellular]. Transport of Galactitol, no gene assigned.
- 2 H+ [cytosol] + Glycerol 2-Phosphate [cytosol] <=> 2 H+ [extracellular] + Glycerol 2-Phosphate [extracellular]. Transport of Glycerol-2-Phosphate, no gene assigned.
- ATP [cytosol] + H2O [cytosol] + Hexadecanediocacid [cytosol] => ADP [cytosol] + H+ [cytosol] + Pi [cytosol] + Hexadecanediocacid [extracellular]. Transport of Hexadecanediocacid by FATP, no gene assigned. PMID 24653705, 9831619, 5555776, 23104810.
- Hexadecanediocacid [cytosol] <=> Hexadecanediocacid [extracellular]. Transport of Hexadecanediocacid by Diffusion, no gene assigned. PMID 10331655, 11478366.
- homogentisate [cytosol] <=> homogentisate [extracellular]. Transport of Homogentisate, no gene assigned.
- Homocitrulline [cytosol] <=> Homocitrulline [extracellular]. Transport of Homocitrulline, no gene assigned.
- H+ [extracellular] + 3-(3-Hydroxy-Phenyl)Propionate [extracellular] <=> H+ [cytosol] + 3-(3-Hydroxy-Phenyl)Propionate [cytosol]. 3- (3-Hydroxyphenyl)Propionate Transport via Proton Symport, Reversible into Caco 2 Cells, no gene assigned. PMID 15479001, 12663291, 12739169.
- hexanoyl-CoA [peroxisome] <=> hexanoyl-CoA [cytosol]. Transport of Hexanoate, Peroxisome, no gene assigned.
- hexanoyl-CoA [cytosol] <=> hexanoyl-CoA [mitochondria]. HMR_0169, encoded by ENSHGLG00000016313 or ENSHGLG00000016351 or Dbi.
- hexanoyl-CoA [cytosol] <=> hexanoyl-CoA [extracellular]. Transport of Hexanoate, Cytosol, no gene assigned.
- 20-COOH-LTB4 [cytosol] + ATP [cytosol] + H2O [cytosol] => ADP [cytosol] + H+ [cytosol] + Pi [cytosol] + 20-COOH-LTB4 [extracellular]. Transport of W-Carboxy Leukotriene B4, Active Transport, no gene assigned. PMID 7966417.
- 20-OH-LTB4 [endoplasmic reticulum] + ATP [endoplasmic reticulum] + H2O [endoplasmic reticulum] => 20-OH-LTB4 [cytosol] + ADP [endoplasmic reticulum] + H+ [endoplasmic reticulum] + Pi [endoplasmic reticulum]. Transport of W-Hydroxyl Leukotriene B4, Intracellular Transport, no gene assigned. PMID 7966417.
- 20-OH-LTB4 [cytosol] + ATP [cytosol] + H2O [cytosol] => ADP [cytosol] + H+ [cytosol] + Pi [cytosol] + 20-OH-LTB4 [extracellular]. Transport of W-Hydroxyl Leukotriene B4, Active Transport, no gene assigned. PMID 7966417.
- Na+ [cytosol] + L-pipecolate [cytosol] <=> Na+ [extracellular] + L-pipecolate [extracellular]. Transport of L-Pipecolic Acid by Sodium Symport, Extracellular, no gene assigned. PMID 7464982.
- Na+ [cytosol] + L-pipecolate [cytosol] <=> L-pipecolate [peroxisome] + Na+ [peroxisome]. Transport of L-Pipecolic Acid by Sodium Symport, Intracellular, no gene assigned. PMID 7464982.
- ATP [cytosol] + H2O [cytosol] + lathosterol [cytosol] => ADP [cytosol] + H+ [cytosol] + Pi [cytosol] + lathosterol [extracellular]. Transport of Lathosterol, Energy Dependant, no gene assigned.
- lathosterol [cytosol] <=> lathosterol [extracellular]. Transport of Lathosterol, Diffusion, no gene assigned.
- (R)-mevalonate [cytosol] <=> (R)-mevalonate [extracellular]. Transport of (R)-Mevalonate, no gene assigned. PMID 3643925.
- N-(omega)-hydroxyarginine [cytosol] <=> N-(omega)-hydroxyarginine [extracellular]. Transport of N- (Omega)-Hydroxyarginine, Diffusion, no gene assigned.
- phenylacetate [cytosol] <=> phenylacetate [extracellular]. Transport of Phenylacetate by Diffusion, no gene assigned.
- L-hydroxylysine [cytosol] <=> L-hydroxylysine [extracellular]. Transport of Erythro-5-Hydroxy-L-Lysinium, Diffusion, no gene assigned.
- 3-phosphoserine [cytosol] <=> 3-phosphoserine [extracellular]. Transport of O-Phospho-L-Serine, Diffusion, no gene assigned.
- saccharopine [cytosol] <=> saccharopine [mitochondria]. Transport of L-Saccharopinate, Intracellular, no gene assigned.
- saccharopine [cytosol] <=> saccharopine [extracellular]. Transport of L-Saccharopinate, Extracellular, no gene assigned.
- Sebacicacid [cytosol] <=> Sebacicacid [extracellular]. Transport of Sebacic Acid by Diffusion, no gene assigned.
- Suberic Acid [cytosol] <=> Suberic Acid [extracellular]. Transport of Suberic Acid by Diffusion, no gene assigned.
- ATP [cytosol] + H2O [cytosol] + Cia-5,8, Tetradecadienoic Acid [cytosol] => ADP [cytosol] + H+ [cytosol] + Pi [cytosol] + Cia-5,8, Tetradecadienoic Acid [extracellular]. Transport of Cis-5, 8-Tetradecadienoic Acid, Active Transport, no gene assigned. PMID 24653705, 9831619, 5555776, 23104810.
- Cia-5,8, Tetradecadienoic Acid [cytosol] <=> Cia-5,8, Tetradecadienoic Acid [extracellular]. Transport of Cis-5, 8-Tetradecadienoic Acid, Diffusion, no gene assigned.
- ATP [cytosol] + H2O [cytosol] + threonate [cytosol] => ADP [cytosol] + H+ [cytosol] + Pi [cytosol] + threonate [extracellular]. Transport of L-Threonate by Active Transport, no gene assigned. PMID 10420182.
- urocanate [cytosol] <=> urocanate [extracellular]. Transport of Urocanate, no gene assigned.
- 10-HETE [endoplasmic reticulum] + ATP [endoplasmic reticulum] + H2O [endoplasmic reticulum] => 10-HETE [cytosol] + ADP [endoplasmic reticulum] + H+ [endoplasmic reticulum] + Pi [endoplasmic reticulum]. Transport of W-Hydroxyl Arachidonic Acid, Intracellular, no gene assigned. PMID 24653705, 9831619, 5555776, 23104810.
- Acetyl Isoleucine (Chemspider Id: 9964364) [mitochondria] <=> Acetyl Isoleucine (Chemspider Id: 9964364) [cytosol]. Transport of Acetyl Isoleucine, Intracellular, no gene assigned.
- Acetyl Isoleucine (Chemspider Id: 9964364) [cytosol] <=> Acetyl Isoleucine (Chemspider Id: 9964364) [extracellular]. Transport of Acetyl Isoleucine, Extracellular, no gene assigned.
- N-Acetylleucine [mitochondria] <=> N-Acetylleucine [cytosol]. Transport of Acetyl Leucine, Intracellular, no gene assigned.
- N-Acetylleucine [cytosol] <=> N-Acetylleucine [extracellular]. Transport of Acetyl Leucine, Extracellular, no gene assigned.
- Acetylhomoserine [mitochondria] <=> Acetylhomoserine [cytosol]. Transport of Acetyl Homoserine, Intracellular, no gene assigned.
- Acetylhomoserine [cytosol] <=> Acetylhomoserine [extracellular]. Transport of Acetyl Homoserine, Extracellular, no gene assigned.
- Phenylacetylglycine_phacgly [cytosol] <=> Phenylacetylglycine_phacgly [extracellular]. Transport of Phenylacetylglycine, Extracellular, no gene assigned.
- ATP [cytosol] + estriol [cytosol] + H2O [cytosol] => ADP [cytosol] + estriol [extracellular] + H+ [cytosol] + Pi [cytosol]. Transport of Estriol, no gene assigned.
- Lysophosphatidic Acid [peroxisome] <=> Lysophosphatidic Acid [cytosol]. Intracellular Transport of Lysophosphatidic Acid, no gene assigned.
- Indole [extracellular] => Indole [cytosol]. Indole Uptake into the Liver, no gene assigned. PMID 21343587.
- P-Cresol [extracellular] => P-Cresol [cytosol]. P-Cresol Uptake into the Liver, no gene assigned. PMID 21343587.
- trehalose [extracellular] <=> trehalose [cytosol]. Transport of Trehalose, Reversible, no gene assigned. PMID 12065209.
- 16alpha-hydroxyestrone [cytosol] <=> 16alpha-hydroxyestrone [extracellular]. Transport of 16Alpha-Hydroxyestrone, no gene assigned. PMID 24870542.
- maltotetraose [extracellular] <=> maltotetraose [cytosol]. Transport of Maltotetraose, Reversible, no gene assigned. PMID 24870542.
- dihydrobiopterin [cytosol] <=> dihydrobiopterin [extracellular]. Transport of 6,7-Dihydrobiopterin, no gene assigned. PMID 24870542.
- H+ [extracellular] + Alanyl-Arginyl-Cysteine [extracellular] <=> H+ [cytosol] + Alanyl-Arginyl-Cysteine [cytosol]. Transport of AlaArgCys, Extracellular, encoded by Slc15a2 or Slc15a1.
- H+ [extracellular] + Alanyl-Arginyl-Glycine [extracellular] <=> H+ [cytosol] + Alanyl-Arginyl-Glycine [cytosol]. Transport of AlaArgGly, Extracellular, encoded by Slc15a2 or Slc15a1.
- H+ [extracellular] + Alanyl-Asparaginyl-Leucine [extracellular] <=> H+ [cytosol] + Alanyl-Asparaginyl-Leucine [cytosol]. Transport of AlaAsnLeu, Extracellular, encoded by Slc15a2 or Slc15a1.
- H+ [extracellular] + Alanyl-Glycyl-Lysine [extracellular] <=> H+ [cytosol] + Alanyl-Glycyl-Lysine [cytosol]. Transport of AlaGlyLys, Extracellular, encoded by Slc15a2 or Slc15a1.
- H+ [extracellular] + Alanyl-Histidyl-Alanine [extracellular] <=> H+ [cytosol] + Alanyl-Histidyl-Alanine [cytosol]. Transport of AlaHisAla, Extracellular, encoded by Slc15a2 or Slc15a1.
- H+ [extracellular] + Alanyl-Lysine-Threonine [extracellular] <=> H+ [cytosol] + Alanyl-Lysine-Threonine [cytosol]. Transport of AlaLysThr, Extracellular, encoded by Slc15a2 or Slc15a1.
- H+ [extracellular] + Arginyl-Alanyl-Alanine [extracellular] <=> H+ [cytosol] + Arginyl-Alanyl-Alanine [cytosol]. Transport of ArgAlaAla, Extracellular, encoded by Slc15a2 or Slc15a1.
- H+ [extracellular] + Arginyl-Alanine-Phenylalanine [extracellular] <=> H+ [cytosol] + Arginyl-Alanine-Phenylalanine [cytosol]. Transport of ArgAlaPhe, Extracellular, encoded by Slc15a2 or Slc15a1.
- H+ [extracellular] + Arginyl-Alanyl-Threonine [extracellular] <=> H+ [cytosol] + Arginyl-Alanyl-Threonine [cytosol]. Transport of ArgAlaThr, Extracellular, encoded by Slc15a2 or Slc15a1.
- H+ [extracellular] + Arginyl-Arginine [extracellular] <=> H+ [cytosol] + Arginyl-Arginine [cytosol]. Transport of ArgArg, Extracellular, encoded by Slc15a2 or Slc15a1.
- H+ [extracellular] + Arginyl-Arginyl-Lysine [extracellular] <=> H+ [cytosol] + Arginyl-Arginyl-Lysine [cytosol]. Transport of ArgArgLys, Extracellular, encoded by Slc15a2 or Slc15a1.
- H+ [extracellular] + Arginyl-Arginyl-Metheonine [extracellular] <=> H+ [cytosol] + Arginyl-Arginyl-Metheonine [cytosol]. Transport of ArgArgMet, Extracellular, encoded by Slc15a2 or Slc15a1.
- H+ [extracellular] + Arginyl-Cystinyl-Glycine [extracellular] <=> H+ [cytosol] + Arginyl-Cystinyl-Glycine [cytosol]. Transport of ArgCysGly, Extracellular, encoded by Slc15a2 or Slc15a1.
- H+ [extracellular] + Arginyl-Cystinyl-Serine [extracellular] <=> H+ [cytosol] + Arginyl-Cystinyl-Serine [cytosol]. Transport of ArgCysSer, Extracellular, encoded by Slc15a2 or Slc15a1.
- H+ [extracellular] + Arginyl-Glutamyl-Glutamate [extracellular] <=> H+ [cytosol] + Arginyl-Glutamyl-Glutamate [cytosol]. Transport of ArgGluGlu, Extracellular, encoded by Slc15a2 or Slc15a1.
- H+ [extracellular] + Arginyl-Glutamyl-Proline [extracellular] <=> H+ [cytosol] + Arginyl-Glutamyl-Proline [cytosol]. Transport of ArgGluPro, Extracellular, encoded by Slc15a2 or Slc15a1.
- H+ [extracellular] + Arginyl-Glycyl-Glycine [extracellular] <=> H+ [cytosol] + Arginyl-Glycyl-Glycine [cytosol]. Transport of ArgGlyGly, Extracellular, encoded by Slc15a2 or Slc15a1.
- H+ [extracellular] + Arginyl-Histidyl-Threonine [extracellular] <=> H+ [cytosol] + Arginyl-Histidyl-Threonine [cytosol]. Transport of ArgHisThr, Extracellular, encoded by Slc15a2 or Slc15a1.
- H+ [extracellular] + Arginyl-Leucyl-Phenylalanine [extracellular] <=> H+ [cytosol] + Arginyl-Leucyl-Phenylalanine [cytosol]. Transport of ArgLeuPhe, Extracellular, encoded by Slc15a2 or Slc15a1.
- H+ [extracellular] + Arginyl-Lysyl-Aspartate [extracellular] <=> H+ [cytosol] + Arginyl-Lysyl-Aspartate [cytosol]. Transport of ArgLysAsp, Extracellular, encoded by Slc15a2 or Slc15a1.
- H+ [extracellular] + Arginyl-Phenylalanine-Arginine [extracellular] <=> H+ [cytosol] + Arginyl-Phenylalanine-Arginine [cytosol]. Transport of ArgPheArg, Extracellular, encoded by Slc15a2 or Slc15a1.
- H+ [extracellular] + Arginyl-Prolyl-Methionine [extracellular] <=> H+ [cytosol] + Arginyl-Prolyl-Methionine [cytosol]. Transport of ArgProMet, Extracellular, encoded by Slc15a2 or Slc15a1.
- H+ [extracellular] + Arginyl-Prolyl-Threonine [extracellular] <=> H+ [cytosol] + Arginyl-Prolyl-Threonine [cytosol]. Transport of ArgProThr, Extracellular, encoded by Slc15a2 or Slc15a1.
- H+ [extracellular] + Arginyl-Seryl-Serine [extracellular] <=> H+ [cytosol] + Arginyl-Seryl-Serine [cytosol]. Transport of ArgSerSer, Extracellular, encoded by Slc15a2 or Slc15a1.
- H+ [extracellular] + Argtyrval [extracellular] <=> H+ [cytosol] + Argtyrval [cytosol]. Transport of ArgtyrVal, Extracellular, encoded by Slc15a2 or Slc15a1.
- H+ [extracellular] + Arginyl-Valyl-Cysteine [extracellular] <=> H+ [cytosol] + Arginyl-Valyl-Cysteine [cytosol]. Transport of ArgValCys, Extracellular, encoded by Slc15a2 or Slc15a1.
- H+ [extracellular] + Arginyl-Valyl-Tryptophan [extracellular] <=> H+ [cytosol] + Arginyl-Valyl-Tryptophan [cytosol]. Transport of ArgValTrp, Extracellular, encoded by Slc15a2 or Slc15a1.
- H+ [extracellular] + Asparaginyl-Asparaginyl-Arginine [extracellular] <=> H+ [cytosol] + Asparaginyl-Asparaginyl-Arginine [cytosol]. Transport of AsnAsnArg, Extracellular, encoded by Slc15a2 or Slc15a1.
- H+ [extracellular] + Asparaginyl-Cysteinyl-Cysteine [extracellular] <=> H+ [cytosol] + Asparaginyl-Cysteinyl-Cysteine [cytosol]. Transport of AsnCysCys, Extracellular, encoded by Slc15a2 or Slc15a1.
- H+ [extracellular] + Asparaginyl-Methionyl-Proline [extracellular] <=> H+ [cytosol] + Asparaginyl-Methionyl-Proline [cytosol]. Transport of AsnMetPro, Extracellular, encoded by Slc15a2 or Slc15a1.
- H+ [extracellular] + Asparaginyl-Phenylalanyl-Aspartate [extracellular] <=> H+ [cytosol] + Asparaginyl-Phenylalanyl-Aspartate [cytosol]. Transport of AsnPheAsp, Extracellular, encoded by Slc15a2 or Slc15a1.
- H+ [extracellular] + Asparaginyl-Phenylalanyl-Cysteine [extracellular] <=> H+ [cytosol] + Asparaginyl-Phenylalanyl-Cysteine [cytosol]. Transport of AsnPheCys, Extracellular, encoded by Slc15a2 or Slc15a1.
- H+ [extracellular] + Asparaginyl-Tyrosyl-Glycine [extracellular] <=> H+ [cytosol] + Asparaginyl-Tyrosyl-Glycine [cytosol]. Transport of AsntyrGly, Extracellular, encoded by Slc15a2 or Slc15a1.
- H+ [extracellular] + Asparaginyl-Tyrosyl-Phenylalanine [extracellular] <=> H+ [cytosol] + Asparaginyl-Tyrosyl-Phenylalanine [cytosol]. Transport of AsntyrPhe, Extracellular, encoded by Slc15a2 or Slc15a1.
- H+ [extracellular] + Asparaginyl-Tyrosyl-Threonine [extracellular] <=> H+ [cytosol] + Asparaginyl-Tyrosyl-Threonine [cytosol]. Transport of AsntyrThr, Extracellular, encoded by Slc15a2 or Slc15a1.
- H+ [extracellular] + Asparaginyl-Alanyl-Arginine [extracellular] <=> H+ [cytosol] + Asparaginyl-Alanyl-Arginine [cytosol]. Transport of AspAlaArg, Extracellular, encoded by Slc15a2 or Slc15a1.
- H+ [extracellular] + Aspartyl-Asparaginyl-Glutamate [extracellular] <=> H+ [cytosol] + Aspartyl-Asparaginyl-Glutamate [cytosol]. Transport of AspAsnGlu, Extracellular, encoded by Slc15a2 or Slc15a1.
- H+ [extracellular] + Aspartyl-Glutamate [extracellular] <=> H+ [cytosol] + Aspartyl-Glutamate [cytosol]. Transport of AspGlu, Extracellular, encoded by Slc15a2 or Slc15a1.
- H+ [extracellular] + Aspartyl-Glutamyl-Proline [extracellular] <=> H+ [cytosol] + Aspartyl-Glutamyl-Proline [cytosol]. Transport of AspGluPro, Extracellular, encoded by Slc15a2 or Slc15a1.
- H+ [extracellular] + Aspartyl-Glutamyl-Tryptophan [extracellular] <=> H+ [cytosol] + Aspartyl-Glutamyl-Tryptophan [cytosol]. Transport of AspGluTrp, Extracellular, encoded by Slc15a2 or Slc15a1.
- H+ [extracellular] + Aspartyl-Histidyl-Cysteine [extracellular] <=> H+ [cytosol] + Aspartyl-Histidyl-Cysteine [cytosol]. Transport of AspHisCys, Extracellular, encoded by Slc15a2 or Slc15a1.
- H+ [extracellular] + Aspartyl-Histidyl-Proline [extracellular] <=> H+ [cytosol] + Aspartyl-Histidyl-Proline [cytosol]. Transport of AspHisPro, Extracellular, encoded by Slc15a2 or Slc15a1.
- H+ [extracellular] + Aspartyl-Lysyl-Glutamate [extracellular] <=> H+ [cytosol] + Aspartyl-Lysyl-Glutamate [cytosol]. Transport of AspLysGlu, Extracellular, encoded by Slc15a2 or Slc15a1.
- H+ [extracellular] + Aspartyl-Lysyl-Histidine [extracellular] <=> H+ [cytosol] + Aspartyl-Lysyl-Histidine [cytosol]. Transport of AspLysHis, Extracellular, encoded by Slc15a2 or Slc15a1.
- H+ [extracellular] + Aspartyl-Methionyl-Aspartate [extracellular] <=> H+ [cytosol] + Aspartyl-Methionyl-Aspartate [cytosol]. Transport of AspMetAsp, Extracellular, encoded by Slc15a2 or Slc15a1.
- H+ [extracellular] + Aspartyl-Prolyl-Lysine [extracellular] <=> H+ [cytosol] + Aspartyl-Prolyl-Lysine [cytosol]. Transport of AspProLys, Extracellular, encoded by Slc15a2 or Slc15a1.
- H+ [extracellular] + Aspartyl-Valyl-Asparagine [extracellular] <=> H+ [cytosol] + Aspartyl-Valyl-Asparagine [cytosol]. Transport of AspValAsn, Extracellular, encoded by Slc15a2 or Slc15a1.
- H+ [extracellular] + Cystyl-Asparaginyl-Methionine [extracellular] <=> H+ [cytosol] + Cystyl-Asparaginyl-Methionine [cytosol]. Transport of CysAsnMet, Extracellular, encoded by Slc15a2 or Slc15a1.
- H+ [extracellular] + Cystyl-Aspartyl-Phenylalanine [extracellular] <=> H+ [cytosol] + Cystyl-Aspartyl-Phenylalanine [cytosol]. Transport of CysAspPhe, Extracellular, encoded by Slc15a2 or Slc15a1.
- H+ [extracellular] + Cystyl-Cysteine [extracellular] <=> H+ [cytosol] + Cystyl-Cysteine [cytosol]. Transport of CysCys, Extracellular, encoded by Slc15a2 or Slc15a1.
- H+ [extracellular] + Cystyl-Glutaminyl-Methionine [extracellular] <=> H+ [cytosol] + Cystyl-Glutaminyl-Methionine [cytosol]. Transport of CysGlnMet, Extracellular, encoded by Slc15a2 or Slc15a1.
- H+ [extracellular] + Cystyl-Glutamyl-Histidine [extracellular] <=> H+ [cytosol] + Cystyl-Glutamyl-Histidine [cytosol]. Transport of CysGluHis, Extracellular, encoded by Slc15a2 or Slc15a1.
- H+ [extracellular] + Cystyl-Glutamyl-Tryptophan [extracellular] <=> H+ [cytosol] + Cystyl-Glutamyl-Tryptophan [cytosol]. Transport of CysGluTrp, Extracellular, encoded by Slc15a2 or Slc15a1.
- H+ [extracellular] + Cystyl-Leucyl-Threonine [extracellular] <=> H+ [cytosol] + Cystyl-Leucyl-Threonine [cytosol]. Transport of CysLeuThr, Extracellular, encoded by Slc15a2 or Slc15a1.
- H+ [extracellular] + Cystyl-Seryl-Methionine [extracellular] <=> H+ [cytosol] + Cystyl-Seryl-Methionine [cytosol]. Transport of CysSerMet, Extracellular, encoded by Slc15a2 or Slc15a1.
- H+ [extracellular] + Cystyl-Tyrosyl-Asparagine [extracellular] <=> H+ [cytosol] + Cystyl-Tyrosyl-Asparagine [cytosol]. Transport of CystyrAsn, Extracellular, encoded by Slc15a2 or Slc15a1.
- H+ [extracellular] + Glutaminyl-Asparaginyl-Glutamine [extracellular] <=> H+ [cytosol] + Glutaminyl-Asparaginyl-Glutamine [cytosol]. Transport of GlnAsnGln, Extracellular, encoded by Slc15a2 or Slc15a1.
- H+ [extracellular] + Glutaminyl-Histidyl-Histidine [extracellular] <=> H+ [cytosol] + Glutaminyl-Histidyl-Histidine [cytosol]. Transport of GlnHisHis, Extracellular, encoded by Slc15a2 or Slc15a1.